A KEGG organism pathway
Organism: Mirounga leonina (Southern elephant seal) (Eukaryotes > Animals > Mammals > Carnivora)
Genes are placed on KEGG's reference pathway by orthology. The organism may not use every step.

[Genes]
* GET4 (117999268): Golgi to ER traffic protein 4 homolog isoform X1 [K23387]
* SEC63 (118001568): translocation protein SEC63 homolog isoform X1 [K09540]
* 118001593: signal recognition particle subunit SRP14 [K03104]
* 118002827: signal recognition particle subunit SRP54 [K03106; EC 3.6.5.4]
* 118002869: signal recognition particle subunit SRP54 [K03106; EC 3.6.5.4]
* SRP14 (118003360): signal recognition particle 14 kDa protein isoform X1 [K03104]
* OXA1L (118003675): mitochondrial inner membrane protein OXA1L [K03217]
* SPCS2 (118003911): signal peptidase complex subunit 2 [K12947; EC 3.4.-.-]
* SEC11C (118004437): signal peptidase complex catalytic subunit SEC11C [K13280; EC 3.4.21.89]
* SEC61A1 (118004893): protein transport protein Sec61 subunit alpha [K10956]
* SPCS1 (118005084): signal peptidase complex subunit 1 [K12946; EC 3.4.-.-]
* GET3 (118005195): ATPase GET3 [K01551; EC 7.3.2.7, 7.3.-.-]
* SGTA (118005537): small glutamine-rich tetratricopeptide repeat-containing protein alpha [K16365]
* SEC62 (118006105): translocation protein SEC62 [K12275]
* SPCS3 (118010095): signal peptidase complex subunit 3 [K12948; EC 3.4.-.-]
* SRP72 (118010504): signal recognition particle subunit SRP72 [K03108]
* SRP9 (118013011): signal recognition particle 9 kDa protein [K03109]
* 118013117: signal recognition particle subunit SRP9 [K03109]
* SRPRA (118013381): signal recognition particle receptor subunit alpha [K13431]
* UBL4A (118014506): ubiquitin-like protein 4A [K23388]
* IMMP1L (118015725): mitochondrial inner membrane protease subunit 1 isoform X1 [K09647; EC 3.4.21.-]
* 118015899: protein transport protein Sec61 subunit gamma-like [K07342]
* SRP19 (118017520): signal recognition particle 19 kDa protein [K03105]
* HSPA5 (118017681): endoplasmic reticulum chaperone BiP [K09490; EC 5.6.1.10]
* SEC61B (118017898): protein transport protein Sec61 subunit beta [K09481]
* UBL4B (118020382): ubiquitin-like protein 4B [K23388]
* IMMP2L (118020983): mitochondrial inner membrane protease subunit 2 isoform X1 [K09648; EC 3.4.21.-]
* SEC61A2 (118021582): protein transport protein Sec61 subunit alpha isoform X1 [K10956]
* SEC11A (118023088): signal peptidase complex catalytic subunit SEC11A isoform X1 [K13280; EC 3.4.21.89]
* TMEM208 (118023680): transmembrane protein 208 isoform X1 [K27164]
* SRP68 (118024246): signal recognition particle subunit SRP68 [K03107]
* SEC61G (118024534): protein transport protein Sec61 subunit gamma [K07342]
* GET1 (118026141): guided entry of tail-anchored proteins factor 1 isoform X1 [K22384]
* BAG6 (118027338): large proline-rich protein BAG6 isoform X1 [K23390]

This pathway is Protein export - Mirounga leonina (Southern elephant seal).
KEGG pathway mlx03060
Class: Genetic Information Processing > Folding, sorting and degradation

The protein export is the active transport of proteins from the cytoplasm to the exterior of the cell, or to the periplasmic compartment in Gram-negative bacteria. The sec dependent pathway is the general protein export system that transports newly synthesized proteins into or across the cell membrane. The translocation channel is formed from a conserved trimeric membrane protein complex, called the Sec61/SecY complex. The twin-arginine translocation (Tat) pathway is another protein transport system that transports folded proteins in bacteria, archaea, and chloroplasts. Many Tat systems comprise three functionally different membrane proteins, TatA, TatB, and TatC, but TatA and TatE seem to have overlapping functions, with TatA having by far the more important role.
